Clusters of the STRING functional association network
Organism: Lodderomyces parapsilosis CDC317
Each line gives the genes, then the name.

G8B506_CANPC, G8B5Y3_CANPC, G8B6P2_CANPC, G8B806_CANPC, G8B876_CANPC, G8B8P6_CANPC, G8BAY7_CANPC, G8BAZ8_CANPC, G8BAZ9_CANPC, G8BBD5_CANPC, G8BEE0_CANPC, OCT1, G8BFX1_CANPC, G8BGC3_CANPC, G8BGD0_CANPC, G8BGT2_CANPC, G8BGZ7_CANPC, G8BHD8_CANPC, G8BI44_CANPC, G8BJG3_CANPC, OSC1 -> Fatty acid beta-oxidation, and Valine catabolic process
G8B5Y3_CANPC, G8B6P2_CANPC, G8B876_CANPC, G8BAY7_CANPC, G8BAZ9_CANPC, G8BBD5_CANPC, G8BEE0_CANPC, OCT1, G8BFX1_CANPC, G8BGC3_CANPC, G8BGD0_CANPC, G8BGT2_CANPC, G8BGZ7_CANPC, G8BHD8_CANPC, G8BJG3_CANPC, OSC1 -> Fatty acid beta-oxidation, and Acetate metabolic process
G8BAY7_CANPC, G8BAZ9_CANPC, G8BBD5_CANPC, OCT1, G8BGC3_CANPC, G8BGT2_CANPC, G8BGZ7_CANPC, G8BHD8_CANPC -> Xenobiotic catabolic process, and Acyl-CoA oxidase
G8B5Y3_CANPC, G8B6P2_CANPC, G8B876_CANPC, G8BFX1_CANPC, G8BJG3_CANPC -> Acetate metabolic process, and glyceraldehyde-3-phosphate dehydrogenase (NAD+) (non-phosphorylating) activity
G8B9U0_CANPC, G8BAZ7_CANPC, G8BF08_CANPC, G8BIM7_CANPC, G8BL11_CANPC -> Electron transfer flavoprotein domain, and Thioesterase domain
G8B4R1_CANPC, G8B4X4_CANPC, G8B5M4_CANPC, G8B6U4_CANPC, G8B7A7_CANPC, G8B7S7_CANPC, G8B7T1_CANPC, LYS2, G8B934_CANPC, G8BC36_CANPC, G8BCD4_CANPC, G8BCJ0_CANPC, G8BD25_CANPC, G8BDD8_CANPC, UGA3, G8BF95_CANPC, G8BG43_CANPC, G8BGF5_CANPC, G8BHC5_CANPC, SCR2, SCR3, ADH, SOU2, G8BIS1_CANPC, G8BJC6_CANPC, G8BJP5_CANPC -> Mixed, incl. KR domain, and Phosphopantetheine attachment site
G8B4R1_CANPC, G8B4X4_CANPC, G8B6U4_CANPC, G8B7A7_CANPC, G8B7S7_CANPC, G8B7T1_CANPC, LYS2, G8B934_CANPC, G8BC36_CANPC, G8BCD4_CANPC, G8BCJ0_CANPC, G8BDD8_CANPC, G8BF95_CANPC, G8BG43_CANPC, G8BHC5_CANPC, G8BIS1_CANPC, G8BJC6_CANPC, G8BJP5_CANPC -> Mixed, incl. Fatty acid biosynthesis, and Phosphopantetheine attachment site
G8B4X4_CANPC, G8B7A7_CANPC, G8B7T1_CANPC, LYS2, G8BCJ0_CANPC, G8BDD8_CANPC, G8BF95_CANPC, G8BG43_CANPC, G8BJC6_CANPC, G8BJP5_CANPC -> Mixed, incl. Phosphopantetheine attachment site, and Biotin
G8B7T1_CANPC, G8BCJ0_CANPC, G8BDD8_CANPC, G8BG43_CANPC, G8BJC6_CANPC -> Biotin, and Acyl binding
G8B5M4_CANPC, G8BD25_CANPC, G8BGF5_CANPC, SCR3, SOU2 -> Oxidoreductase activity, acting on NAD(P)H, oxygen as acceptor, and PAP2 superfamily
G8BAS4_CANPC, G8BBG1_CANPC, G8BBK1_CANPC, G8BF05_CANPC, G8BFX8_CANPC, G8BGG4_CANPC -> HDA1 complex, and Gluconeogenesis
G8BC10_CANPC, G8BDY7_CANPC, G8BI22_CANPC, G8BI32_CANPC, G8BJC5_CANPC -> Trans-enoyl reductase-like, and Zinc-binding dehydrogenase
G8B566_CANPC, G8B609_CANPC, G8B789_CANPC, G8B7R2_CANPC, G8B9W2_CANPC, G8BA57_CANPC, G8BBG8_CANPC, G8BCQ8_CANPC, G8BED8_CANPC, G8BEP9_CANPC, G8BFN0_CANPC, G8BGW0_CANPC -> Mixed, incl. The canonical retinoid cycle in rods (twilight vision), and CRAL/TRIO, N-terminal domain
G8B609_CANPC, G8B789_CANPC, G8B9W2_CANPC, G8BA57_CANPC, G8BFN0_CANPC -> CRAL/TRIO, N-terminal domain, and Synthesis of Ketone Bodies
G8B572_CANPC, G8B584_CANPC, G8B7B2_CANPC, G8B9J8_CANPC, G8BA53_CANPC, SADH, G8BBR7_CANPC, ALD5, G8BEM3_CANPC, ADH1, PDC11, G8BHM8_CANPC, G8BI81_CANPC, G8BJG0_CANPC, G8BJJ9_CANPC, G8BK43_CANPC, G8BKS4_CANPC, G8BL06_CANPC -> Mixed, incl. Alcohol dehydrogenase (NAD+) activity, and Pyruvate decarboxylase activity
G8B572_CANPC, G8B584_CANPC, G8B7B2_CANPC, G8B9J8_CANPC, G8BA53_CANPC, SADH, ALD5, PDC11, G8BHM8_CANPC, G8BJG0_CANPC, G8BJJ9_CANPC -> Alcohol dehydrogenase (NAD+) activity, and Pyruvate decarboxylase activity
G8B7B2_CANPC, SADH, ALD5, PDC11, G8BJG0_CANPC -> Pyruvate decarboxylase activity, and Alcohol dehydrogenase (NAD+) activity
G8B739_CANPC, G8B7T3_CANPC, G8BA22_CANPC, G8BBP6_CANPC, G8BJ11_CANPC -> Sulfatase, N-terminal, and Lysosomal oligosaccharide catabolism
G8B821_CANPC, G8B8Q1_CANPC, G8BCD0_CANPC, G8BCW7_CANPC, G8BEB7_CANPC, G8BKX9_CANPC -> Mixed, incl. Translation regulation, and Chromo domain
G8B5M1_CANPC, G8B6F4_CANPC, MNX1, G8B7M9_CANPC, G8B8Y2_CANPC, G8BEA0_CANPC, G8BEM8_CANPC, G8BF70_CANPC, G8BF97_CANPC, G8BFT7_CANPC, MNX3, G8BGK0_CANPC, G8BHM6_CANPC, G8BHZ7_CANPC, HDX1, MNX2, GDX1, FPH1, G8BL54_CANPC -> Mixed, incl. Alpha/beta hydrolase fold, and FAD-binding domain
G8B5M1_CANPC, G8B6F4_CANPC, G8B7M9_CANPC, G8B8Y2_CANPC, G8BEA0_CANPC, G8BEM8_CANPC, G8BF70_CANPC, G8BF97_CANPC, G8BFT7_CANPC, G8BGK0_CANPC, G8BHM6_CANPC, G8BHZ7_CANPC, G8BL54_CANPC -> Mixed, incl. Alpha/beta hydrolase fold, and Glucuronidation
G8B8Y2_CANPC, G8BEA0_CANPC, G8BF70_CANPC, G8BFT7_CANPC, G8BL54_CANPC -> Mixed, incl. Gfd2/YDR514C-like, and Fumarylacetoacetase-like, C-terminal
G8B5M1_CANPC, G8B7M9_CANPC, G8BEM8_CANPC, G8BF97_CANPC, G8BHZ7_CANPC -> Keratinization, and Dienelactone hydrolase
MNX1, MNX3, HDX1, MNX2, GDX1, FPH1 -> FAD-binding domain, and Fumarylacetoacetase-like, C-terminal
G8B508_CANPC, G8B6Y5_CANPC, G8B6Y6_CANPC, G8B6Y7_CANPC, G8B7E4_CANPC, G8B8N2_CANPC, G8B8Q5_CANPC, FAS1, G8BA33_CANPC, G8BAB7_CANPC, G8BAB8_CANPC, G8BAB9_CANPC, G8BAC0_CANPC, G8BAV0_CANPC, G8BAV1_CANPC, FAS2, G8BEW3_CANPC, G8BFU7_CANPC, G8BH38_CANPC, G8BHD2_CANPC, G8BI97_CANPC, G8BK89_CANPC -> Fatty acid biosynthesis, and Lipoic acid metabolism
G8B6Y5_CANPC, G8B6Y7_CANPC, G8B8Q5_CANPC, FAS1, G8BAB7_CANPC, G8BAC0_CANPC, G8BAV0_CANPC, G8BAV1_CANPC, FAS2, G8BEW3_CANPC, G8BFU7_CANPC, G8BHD2_CANPC, G8BK89_CANPC -> Long-chain fatty acid metabolic process
G8B6Y7_CANPC, FAS1, G8BAV1_CANPC, FAS2, G8BEW3_CANPC -> Fatty acid synthase complex, and Lipid import into cell
G8B8Q5_CANPC, G8BAV0_CANPC, G8BFU7_CANPC, G8BHD2_CANPC, G8BK89_CANPC -> Medium-chain fatty acid-CoA ligase activity, and HDL remodeling
G8B508_CANPC, G8B7E4_CANPC, G8B8N2_CANPC, G8BA33_CANPC, G8BH38_CANPC, G8BI97_CANPC -> Lipoic acid metabolism, and Beta oxidation of decanoyl-CoA to octanoyl-CoA-CoA
G8B5C9_CANPC, G8B790_CANPC, G8BBG2_CANPC, G8BCZ5_CANPC, G8BGV2_CANPC, G8BH03_CANPC -> NADH:flavin oxidoreductase / NADH oxidase family, and EamA domain
G8B4S0_CANPC, G8B546_CANPC, ADK1, G8B5H1_CANPC, G8B606_CANPC, G8B6A3_CANPC, G8B6F1_CANPC, G8B753_CANPC, G8B7D4_CANPC, G8B7I7_CANPC, G8B7M8_CANPC, URA6, G8B7V8_CANPC, G8B8C1_CANPC, G8B8D9_CANPC, ADK2, G8B938_CANPC, G8B958_CANPC, G8B9B6_CANPC, HAM1, G8B9L8_CANPC, G8B9Q2_CANPC, G8BA28_CANPC, G8BAC2_CANPC, G8BAD3_CANPC, G8BC40_CANPC, G8BC43_CANPC, G8BCE1_CANPC, G8BCE9_CANPC, G8BCH7_CANPC, G8BCX9_CANPC, G8BDU4_CANPC, G8BE28_CANPC, G8BE46_CANPC, G8BE75_CANPC, G8BE86_CANPC, G8BEP6_CANPC, G8BF31_CANPC, G8BF56_CANPC, G8BF62_CANPC, G8BFD4_CANPC, G8BFI2_CANPC, G8BG25_CANPC, G8BG69_CANPC, G8BGK7_CANPC, G8BHK0_CANPC, G8BHL9_CANPC, G8BHQ3_CANPC, G8BIC5_CANPC, G8BIZ5_CANPC, G8BJ77_CANPC, G8BJC4_CANPC, G8BJF2_CANPC, AAH1, G8BL55_CANPC, G8BL82_CANPC -> Metabolism of nucleotides, and Flavin-containing compound biosynthetic process
G8B4S0_CANPC, G8B546_CANPC, ADK1, G8B5H1_CANPC, G8B606_CANPC, G8B753_CANPC, G8B7D4_CANPC, G8B7I7_CANPC, G8B7M8_CANPC, URA6, G8B7V8_CANPC, G8B8C1_CANPC, ADK2, G8B938_CANPC, G8B958_CANPC, G8B9B6_CANPC, HAM1, G8B9L8_CANPC, G8B9Q2_CANPC, G8BA28_CANPC, G8BAD3_CANPC, G8BC43_CANPC, G8BCE1_CANPC, G8BCE9_CANPC, G8BCX9_CANPC, G8BDU4_CANPC, G8BE28_CANPC, G8BE46_CANPC, G8BE75_CANPC, G8BE86_CANPC, G8BF31_CANPC, G8BF56_CANPC, G8BF62_CANPC, G8BFD4_CANPC, G8BG25_CANPC, G8BG69_CANPC, G8BHK0_CANPC, G8BHL9_CANPC, G8BHQ3_CANPC, G8BIC5_CANPC, G8BIZ5_CANPC, G8BJ77_CANPC, G8BJC4_CANPC, G8BJF2_CANPC, AAH1, G8BL55_CANPC -> Metabolism of nucleotides, and Cytidine and deoxycytidylate deaminase domain
G8B4S0_CANPC, G8B546_CANPC, G8B5H1_CANPC, G8B753_CANPC, G8B7D4_CANPC, G8B7I7_CANPC, G8B7M8_CANPC, URA6, G8B8C1_CANPC, G8B958_CANPC, G8B9B6_CANPC, HAM1, G8B9L8_CANPC, G8B9Q2_CANPC, G8BA28_CANPC, G8BC43_CANPC, G8BCE1_CANPC, G8BCE9_CANPC, G8BCX9_CANPC, G8BDU4_CANPC, G8BE46_CANPC, G8BE86_CANPC, G8BF31_CANPC, G8BF56_CANPC, G8BF62_CANPC, G8BFD4_CANPC, G8BG69_CANPC, G8BHK0_CANPC, G8BHQ3_CANPC, G8BIC5_CANPC, G8BIZ5_CANPC, G8BJ77_CANPC, G8BJC4_CANPC, G8BJF2_CANPC, AAH1, G8BL55_CANPC -> Metabolism of nucleotides, and Cytidine and deoxycytidylate deaminase domain
G8B4S0_CANPC, G8B546_CANPC, G8B753_CANPC, G8B7D4_CANPC, G8B7I7_CANPC, G8B958_CANPC, HAM1, G8B9L8_CANPC, G8BCE1_CANPC, G8BCE9_CANPC, G8BE46_CANPC, G8BE86_CANPC, G8BF56_CANPC, G8BG69_CANPC, G8BHK0_CANPC, G8BIC5_CANPC, G8BJ77_CANPC, G8BJC4_CANPC, G8BJF2_CANPC, AAH1 -> Purine nucleoside monophosphate metabolic process, and Nucleotide catabolism
G8B4S0_CANPC, G8B753_CANPC, G8B7D4_CANPC, G8B7I7_CANPC, HAM1, G8B9L8_CANPC, G8BCE1_CANPC, G8BCE9_CANPC, G8BE46_CANPC, G8BE86_CANPC, G8BF56_CANPC, G8BG69_CANPC, G8BJC4_CANPC, G8BJF2_CANPC, AAH1 -> Purine nucleoside monophosphate metabolic process, and Nucleotide catabolism
G8B7I7_CANPC, HAM1, G8B9L8_CANPC, G8BCE1_CANPC, G8BE86_CANPC, G8BF56_CANPC -> GMP metabolic process, and AMP salvage
G8B4S0_CANPC, G8B753_CANPC, G8BCE9_CANPC, G8BE46_CANPC, G8BG69_CANPC, G8BJC4_CANPC, AAH1 -> Purine salvage, and De novo AMP biosynthetic process
G8B542_CANPC, G8B5T3_CANPC, G8B628_CANPC, G8B688_CANPC, G8B689_CANPC, G8B695_CANPC, G8B6A2_CANPC, G8B6B8_CANPC, G8B6H0_CANPC, G8B6N8_CANPC, G8B7G8_CANPC, G8B7L4_CANPC, G8B7W3_CANPC, G8B884_CANPC, G8B8G6_CANPC, G8B8S8_CANPC, G8B9B5_CANPC, G8BA88_CANPC, G8BAD9_CANPC, G8BAM3_CANPC, G8BB64_CANPC, G8BBC6_CANPC, G8BBE8_CANPC, G8BC03_CANPC, G8BDC2_CANPC, G8BE18_CANPC, G8BEM6_CANPC, G8BF12_CANPC, G8BF22_CANPC, G8BF49_CANPC, G8BFF7_CANPC, G8BFJ0_CANPC, G8BFQ3_CANPC, G8BFZ7_CANPC, G8BG48_CANPC, G8BGN2_CANPC, G8BGS7_CANPC, G8BGX9_CANPC, G8BGZ1_CANPC, G8BH30_CANPC, G8BHH4_CANPC, G8BHI3_CANPC, G8BHU8_CANPC, G8BIM2_CANPC, G8BIR1_CANPC, G8BIV7_CANPC, G8BJ17_CANPC, G8BJ34_CANPC, G8BJD3_CANPC, G8BJM8_CANPC, G8BJY4_CANPC, G8BK66_CANPC, G8BKG1_CANPC, G8BKX3_CANPC, G8BL24_CANPC -> Proteasome, and Triglyceride metabolism
G8B5H1_CANPC, G8B7M8_CANPC, URA6, G8B8C1_CANPC, G8B9B6_CANPC, G8B9Q2_CANPC, G8BA28_CANPC, G8BCX9_CANPC, G8BF31_CANPC, G8BF62_CANPC, G8BFD4_CANPC, G8BHQ3_CANPC, G8BIZ5_CANPC, G8BL55_CANPC -> Cytidine and deoxycytidylate deaminase domain, and Pyrimidine-containing compound salvage
URA6, G8B8C1_CANPC, G8B9B6_CANPC, G8BA28_CANPC, G8BIZ5_CANPC, G8BL55_CANPC -> Pyrimidine salvage, and Uridylate kinase activity
